# Homologous recombination - Lichenicola cladoniae
KEGG pathway lck03440
Organism: Lichenicola cladoniae (Prokaryotes > Bacteria > Alphaproteobacteria > Lichenicola)
Genes are placed on KEGG's reference pathway by orthology. The organism may not use every step.
Class: Genetic Information Processing > Replication and repair

Genes
  recJ (HN018_08655): single-stranded-DNA-specific exonuclease RecJ [K07462; EC 3.1.-.-]
  ssb (HN018_10255): single-stranded DNA-binding protein [K03111]
  ssb (HN018_23575): single-stranded DNA-binding protein [K03111]
  ssb (HN018_24240): single-stranded DNA-binding protein [K03111]
  recF (HN018_09115): DNA replication/repair protein RecF [K03629]
  recO (HN018_11050): DNA repair protein RecO [K03584]
  recR (HN018_04840): recombination protein RecR [K06187]
  recA (HN018_16875): recombinase RecA [K03553]
  polA (HN018_18910): DNA polymerase I [K02335; EC 2.7.7.7]
  ruvA (HN018_08235): Holliday junction branch migration protein RuvA [K03550]
  ruvB (HN018_08240): Holliday junction branch migration DNA helicase RuvB [K03551; EC 5.6.2.4]
  ruvC (HN018_08160): crossover junction endodeoxyribonuclease RuvC [K01159; EC 3.1.21.10]
  recG (HN018_08835): ATP-dependent DNA helicase RecG [K03655; EC 5.6.2.4]
  HN018_27910: ATP-dependent RecD-like DNA helicase [K03581; EC 3.1.11.5]
  dnaE (HN018_11075): DNA polymerase III subunit alpha [K02337; EC 2.7.7.7]
  HN018_09110: DNA polymerase III subunit beta [K02338; EC 2.7.7.7]
  HN018_04830: DNA polymerase III subunit gamma/tau [K02343; EC 2.7.7.7]
  HN018_20680: DNA polymerase III subunit delta [K02340; EC 2.7.7.7]
  HN018_10700: DNA polymerase III subunit delta' [K02341; EC 2.7.7.7]
  dnaQ (HN018_14175): DNA polymerase III subunit epsilon [K02342; EC 2.7.7.7]
  HN018_06030: DNA polymerase III subunit chi [K02339; EC 2.7.7.7]
  HN018_03035: primosomal protein N' [K04066; EC 5.6.2.4]
